L-proline degradation into L-glutamate in Poecilia mexicana

Class: Amino-acid degradation. Proteins placed by automatic annotation (unreviewed entries).

Sub-pathway: L-glutamate from L-proline
Step 2 of 2: L-glutamate gamma-semialdehyde dehydrogenase (EC 1.2.1.88). Genes: ENSPMEG00000020018.1 (A0A3B3XQ65)
  L-glutamate 5-semialdehyde + NAD(+) + H2O = L-glutamate + NADH + 2 H(+) [RHEA:30235]
